Organism: Trypanosoma rangeli SC58. Proteins placed by automatic annotation (unreviewed entries).

Sub-pathway: xanthine from guanine
Step 1 of 1: guanine deaminase (EC 3.5.4.3). Genes: TRSC58_02197 (A0A061J5F5)
  guanine + H2O + H(+) = xanthine + NH4(+) [RHEA:14665]

Pathway: guanine degradation (purine metabolism) in Trypanosoma rangeli SC58.
